Pyrimidine salvage in Entomomonas asaccharolytica F2A

Genome GCF_016653615.1 (Gammaproteobacteria); 4 of 11 orthologous groups present.

- Upp, Uracil phosphoribosyltransferase (COG0035; EC 2.4.2.9): JHT90_RS08815 (WP_201090415.1, 213 aa)
  UMP + diphosphate = 5-phospho-alpha-D-ribose 1-diphosphate + uracil
- PyrR, Uracil phosphoribosyltransferase (COG2065; EC 2.4.2.9): JHT90_RS08035 (WP_201090278.1, 169 aa)
  UMP + diphosphate = 5-phospho-alpha-D-ribose 1-diphosphate + uracil
- NrdB, Ribonucleotide reductase beta subunit (COG0208; EC 1.17.4.1): JHT90_RS07835 (WP_201090238.1, 416 aa)
  a 2'-deoxyribonucleoside 5'-diphosphate + [thioredoxin]-disulfide + H2O = a ribonucleoside 5'-diphosphate + [thioredoxin]-dithiol
- NrdA, Ribonucleotide reductase alpha subunit (COG0209; EC 1.17.4.1): JHT90_RS07830 (WP_201090237.1, 947 aa)
  a 2'-deoxyribonucleoside 5'-diphosphate + [thioredoxin]-disulfide + H2O = a ribonucleoside 5'-diphosphate + [thioredoxin]-dithiol
Not found in this genome: Cdd (COG0295), SsnA (COG0402), Udk (COG0572), DeoA (COG0213), Tdk (COG1435), Udp (COG2820), URH1 (COG1957)
